phaseic acid biosynthesis

Organism: Sorghum bicolor
Source: SorghumCyc 1.0.1 (computationally predicted pathway/genome database)

Identifier: PWY-5271
Synonyms: abscisate degradation I; abscisic acid degradation I; ABA hydroxylation pathway; abscisic acid hydroxylation pathway; 8'-hydroxylation pathway
Pathway class: Abscisic acid; Abscisic acid derivative
Linked pathways: (+)-abscisate -> abscisic acid biosynthesis
Expected taxonomic range: Magnoliophyta
Evidence: computational

Steps:
1. (+)-abscisate + NADPH + O2 => 8'-hydroxyabscisate + NADP+ + H2O (EC 1.14.13.93; 1.14.13.93-RXN)
   enzyme: CYP722A1, putative, expressed, encoded by Sb02g026600.1 (SB02G026600.1), Sb01g002160.1 (SB01G002160.1), Sb09g000270.1 (SB09G000270.1), Sb07g022990.1 (SB07G022990.1), Sb04g030660.1 (SB04G030660.1)
   enzyme: response to abscisic acid stimulus, encoded by Sb02g034870.1 (SB02G034870.1), Sb02g036140.1 (SB02G036140.1), Sb10g028220.1 (SB10G028220.1), Sb08g017540.1 (SB08G017540.1), Sb05g001190.1 (SB05G001190.1), Sb05g024916.1 (SB05G024916.1), Sb05g024930.1 (SB05G024930.1)
2. 8'-hydroxyabscisate => phaseic acid (RXN-8153; spontaneous)
3. phaseic acid + a reduced acceptor => dihydroxyphaseic acid + an oxidized acceptor (EC 1.-.-.-; RXN-8154)
   no enzyme is linked to this step in the database

Genes (12): Sb02g026600.1, Sb02g034870.1, Sb02g036140.1, Sb01g002160.1, Sb10g028220.1, Sb09g000270.1, Sb08g017540.1, Sb07g022990.1, Sb05g001190.1, Sb05g024916.1, Sb05g024930.1, Sb04g030660.1
